ecModel_batch_curated (Yeast-Species-GEMs, ec_Kluyveromyces_lactis_GEM): Ubiquinone and other terpenoid-quinone biosynthesis
Organism: Kluyveromyces lactis
13 reactions and 11 genes.

- 2-hexaprenyl-6-methoxyphenol [mitochondrion] + oxygen [mitochondrion] + 1.4029e-05 prot_Q6CPT2 [cytoplasm] + 1.4029e-05 prot_Q6CQ92 [cytoplasm] + 1.4029e-05 prot_Q6CR28 [cytoplasm] + 1.4029e-05 prot_Q6CSE3 [cytoplasm] + 1.4029e-05 prot_Q6CUN1 [cytoplasm] + 1.4029e-05 prot_Q6CUR9 [cytoplasm] + 1.4029e-05 prot_Q6CWY5 [cytoplasm] → 2-hexaprenyl-6-methoxy-1,4-benzoquinone [mitochondrion] + H2O [mitochondrion]. 2-hexaprenyl-6-methoxyphenol monooxygenase (No1), encoded by COQ4 [COQ4_KLULA] and COQ8 [Q6CWY5_KLULA] and COQ6 [Q6CUR9_KLULA] and COQ9 [Q6CR28_KLULA] and COQ5 [Q6CSE3_KLULA] and COQ3 [Q6CUN1_KLULA] and CAT5 [Q6CPT2_KLULA].
- 2-hexaprenyl-6-methoxy-1,4-benzoquinone [mitochondrion] + S-adenosyl-L-methionine [mitochondrion] + 3.9683e-05 prot_Q6CPT2 [cytoplasm] + 3.9683e-05 prot_Q6CQ92 [cytoplasm] + 3.9683e-05 prot_Q6CR28 [cytoplasm] + 3.9683e-05 prot_Q6CSE3 [cytoplasm] + 3.9683e-05 prot_Q6CUN1 [cytoplasm] + 3.9683e-05 prot_Q6CUR9 [cytoplasm] + 3.9683e-05 prot_Q6CWY5 [cytoplasm] → 2-hexaprenyl-6-methoxy-3-methyl-1,4-benzoquinone [mitochondrion] + H+ [mitochondrion] + S-adenosyl-L-homocysteine [mitochondrion]. 2-hexaprenyl-6-methoxy-1,4-benzoquinone methyltransferase (No1), encoded by COQ4 [COQ4_KLULA] and COQ8 [Q6CWY5_KLULA] and COQ6 [Q6CUR9_KLULA] and COQ9 [Q6CR28_KLULA] and COQ5 [Q6CSE3_KLULA] and COQ3 [Q6CUN1_KLULA] and CAT5 [Q6CPT2_KLULA].
- 2-hexaprenyl-6-methoxy-3-methyl-1,4-benzoquinone [mitochondrion] + H+ [mitochondrion] + NADH [mitochondrion] + oxygen [mitochondrion] + 0.00020425 prot_Q6CPT2 [cytoplasm] + 0.00020425 prot_Q6CQ92 [cytoplasm] + 0.00020425 prot_Q6CR28 [cytoplasm] + 0.00020425 prot_Q6CSE3 [cytoplasm] + 0.00020425 prot_Q6CUN1 [cytoplasm] + 0.00020425 prot_Q6CUR9 [cytoplasm] + 0.00020425 prot_Q6CWY5 [cytoplasm] → 2-hexaprenyl-5-hydroxy-6-methoxy-3-methyl-1,4-benzoquinone [mitochondrion] + H2O [mitochondrion] + NAD [mitochondrion]. quinone oxidoreductase (No1), encoded by COQ4 [COQ4_KLULA] and COQ8 [Q6CWY5_KLULA] and COQ6 [Q6CUR9_KLULA] and COQ9 [Q6CR28_KLULA] and COQ5 [Q6CSE3_KLULA] and COQ3 [Q6CUN1_KLULA] and CAT5 [Q6CPT2_KLULA].
- 2-hexaprenyl-5-hydroxy-6-methoxy-3-methyl-1,4-benzoquinone [mitochondrion] + H+ [mitochondrion] + S-adenosyl-L-methionine [mitochondrion] + 3.9683e-05 prot_Q6CPT2 [cytoplasm] + 3.9683e-05 prot_Q6CQ92 [cytoplasm] + 3.9683e-05 prot_Q6CR28 [cytoplasm] + 3.9683e-05 prot_Q6CSE3 [cytoplasm] + 3.9683e-05 prot_Q6CUN1 [cytoplasm] + 3.9683e-05 prot_Q6CUR9 [cytoplasm] + 3.9683e-05 prot_Q6CWY5 [cytoplasm] → S-adenosyl-L-homocysteine [mitochondrion] + ubiquinol-6 [mitochondrion]. hexaprenyldihydroxybenzoate methyltransferase (No1), encoded by COQ4 [COQ4_KLULA] and COQ8 [Q6CWY5_KLULA] and COQ6 [Q6CUR9_KLULA] and COQ9 [Q6CR28_KLULA] and COQ5 [Q6CSE3_KLULA] and COQ3 [Q6CUN1_KLULA] and CAT5 [Q6CPT2_KLULA].
- 4-hydroxybenzoate [mitochondrion] + hexaprenyl diphosphate [mitochondrion] + 0.036619 prot_Q6CKJ0 [cytoplasm] → 3-hexaprenyl-4-hydroxybenzoic acid [mitochondrion] + diphosphate [mitochondrion]. hydroxybenzoate octaprenyltransferase (No1), encoded by COQ2 [Q6CKJ0_KLULA].
- 3-hexaprenyl-4,5-dihydroxybenzoic acid [mitochondrion] + S-adenosyl-L-methionine [mitochondrion] + 3.9683e-05 prot_Q6CPT2 [cytoplasm] + 3.9683e-05 prot_Q6CQ92 [cytoplasm] + 3.9683e-05 prot_Q6CR28 [cytoplasm] + 3.9683e-05 prot_Q6CSE3 [cytoplasm] + 3.9683e-05 prot_Q6CUN1 [cytoplasm] + 3.9683e-05 prot_Q6CUR9 [cytoplasm] + 3.9683e-05 prot_Q6CWY5 [cytoplasm] → 3-hexaprenyl-4-hydroxy-5-methoxybenzoic acid [mitochondrion] + H+ [mitochondrion] + S-adenosyl-L-homocysteine [mitochondrion]. S-adenosyl-L-methionine:3-hexaprenyl-4,5-dihydroxylate O-methyltransferase (No1), encoded by COQ4 [COQ4_KLULA] and COQ8 [Q6CWY5_KLULA] and COQ6 [Q6CUR9_KLULA] and COQ9 [Q6CR28_KLULA] and COQ5 [Q6CSE3_KLULA] and COQ3 [Q6CUN1_KLULA] and CAT5 [Q6CPT2_KLULA].
- 2-oxoadipic acid + L-glutamate → 2-oxoglutarate + L-2-aminoadipate in the cytoplasm. 2-aminoadipate transaminase (EC 2.6.1.39, 2.6.1.57, 2.6.1.7), encoded by KLLA0_E00969g [Q6CPZ7_KLULA] or ARO8 [Q6CKK3_KLULA] or BNA3 [Q6CLN6_KLULA].
- 2-oxoglutarate + L-phenylalanine → keto-phenylpyruvate + L-glutamate in the cytoplasm. phenylalanine transaminase (EC 2.6.1.39, 2.6.1.57), encoded by ARO8 [Q6CKK3_KLULA].
- keto-phenylpyruvate + L-glutamate → 2-oxoglutarate + L-phenylalanine in the cytoplasm. phenylalanine transaminase (reversible) (EC 2.6.1.39, 2.6.1.57), encoded by ARO8 [Q6CKK3_KLULA].
- 2-oxoglutarate + L-tryptophan → indole-3-pyruvate + L-glutamate in the cytoplasm. tryptophan transaminase (EC 2.6.1.39, 2.6.1.57), encoded by ARO8 [Q6CKK3_KLULA].
- 3-(4-hydroxyphenyl)pyruvate + L-glutamate → 2-oxoglutarate + L-tyrosine in the cytoplasm. tyrosine transaminase (EC 2.6.1.39, 2.6.1.57), encoded by ARO8 [Q6CKK3_KLULA].
- 2-oxoglutarate + L-2-aminoadipate → 2-oxoadipic acid + L-glutamate in the cytoplasm. 2-aminoadipate transaminase (reversible) (EC 2.6.1.39, 2.6.1.57, 2.6.1.7), encoded by KLLA0_E00969g [Q6CPZ7_KLULA] or ARO8 [Q6CKK3_KLULA] or BNA3 [Q6CLN6_KLULA].
- 2-oxoglutarate + L-tyrosine → 3-(4-hydroxyphenyl)pyruvate + L-glutamate in the cytoplasm. tyrosine transaminase (reversible) (EC 2.6.1.39, 2.6.1.57), encoded by ARO8 [Q6CKK3_KLULA].

Genes: KLLA0_E00969g, ARO8, BNA3, COQ4, COQ8, COQ6, COQ9, COQ5, COQ3, CAT5, COQ2